Photosynthesis > photophosphorylation
Oryza brachyantha, MapMan bin assignment (PLAZA 5.0)

Identifier: 1.1
Parent bin: Photosynthesis
Child terms with annotated genes: Photosynthesis > photophosphorylation > photosystem II (95); Photosynthesis > photophosphorylation > cytochrome b6/f complex (14); Photosynthesis > photophosphorylation > Cytb6/f to PS-I electron carriers (1); Photosynthesis > photophosphorylation > photosystem I (20); Photosynthesis > photophosphorylation > linear electron flow (11); Photosynthesis > photophosphorylation > cyclic electron flow (3); Photosynthesis > photophosphorylation > chlororespiration (33); Photosynthesis > photophosphorylation > ATP synthase complex (4)

Photosynthesis > photophosphorylation > photosystem II (95):
LOC102703396, LOC102720296, OB08G23020, LOC102716545, OB03G26020, LOC102718931, OB02G27280, OB05G29820, OB02G12800, OB07G20760, OB01G47390, OB06G35980, LOC102711321, OB10G13370, OB06G17030, OB01G29030, OB02G28060, OB10G24060, LOC102704577, OB06G10150, OB01G30810, OB05G23680, LOC102715778, OB02G11980, LOC102718972,
LOC102719509, OB06G35700, LOC102710247, OB06G19310, LOC102703438, OB03G24830, LOC102700159, LOC102702172, LOC102706497, LOC102701537, LOC102700443, OB02G31010, LOC102700946, OB01G52490, LOC102700057, OB09G15620, OB04G21500, LOC102702313, LOC102719764, LOC102700957, OB04G20120, OB07G23580, OB02G22730, OB08G11540, LOC102717842,
OB08G29970, OB05G11510, LOC102708144, LOC102722575, OB07G12080, OB09G19790, LOC102714620, OB06G34440, LOC102715278, OB03G27250, OB01G48960, OB09G19330, OB01G31290, OB02G30370, OB07G31420, LOC102707939, OB06G23310, LOC102703435, LOC102704069, OB10G23800, LOC102701448, OB03G37630, OB06G22330, OB08G20560, OB03G27460,
OB01G38110, OB02G32850, LOC102707620, OB07G13450, OB06G34480, LOC102700580, OB02G40290, LOC102706852, OB09G14300, OB02G11080, OB04G22050, LOC102707432, LOC102706486, OB01G24870, LOC102701560, LOC102722320, OB07G19870, LOC102705826, LOC102708990, LOC102722455

Photosynthesis > photophosphorylation > cytochrome b6/f complex (14):
LOC102719805 LOC102718042 OB03G42560 OB01G54280 OB04G34590 OB0290G10010 LOC102713340 LOC102711791 LOC102722030 OB11G12040 OB0083G10010 OB11G21970 LOC102716174 LOC102721626

Photosynthesis > photophosphorylation > Cytb6/f to PS-I electron carriers (1):
- OB07G24830

Photosynthesis > photophosphorylation > photosystem I (20):
- LOC102704117 (chlorophyll a-b binding protein 8, chloroplastic)
- OB12G22890
- LOC102722274 (photosystem I chlorophyll a/b-binding protein 5, chloroplastic)
- LOC102715134 (chlorophyll a-b binding protein P4, chloroplastic)
- OB03G21390
- LOC102718420 (fe-S cluster assembly factor HCF101, chloroplastic)
- OB08G24610
- OB04G19220
- OB05G30950
- OB07G18480
- OB03G43020
- LOC102707227 (photosystem I reaction center subunit psaK, chloroplastic)
- OB12G14980
- LOC102718177 (photosystem I reaction center subunit VI, chloroplastic)
- OB10G19670
- LOC102714753 (chlorophyll a-b binding protein 7, chloroplastic)
- LOC102705726 (chlorophyll a-b binding protein 1B-21, chloroplastic)
- LOC102714420 (photosystem I reaction center subunit XI, chloroplastic)
- OB03G46120
- LOC102709222 (protein CHLOROPLAST ENHANCING STRESS TOLERANCE, chloroplastic)

Photosynthesis > photophosphorylation > linear electron flow (11):
- LOC102721353 (ferredoxin C 2, chloroplastic)
- LOC102708170 (ferredoxin-1, chloroplastic)
- LOC102705947 (protein TIC 62, chloroplastic)
- LOC102701717 (ferredoxin-1-like)
- OB03G35900
- OB02G19880
- LOC102700574 (ferredoxin, root R-B1-like)
- OB07G16200
- OB01G10220
- OB03G47210
- LOC102699512 (ferredoxin--NADP reductase, leaf isozyme 1, chloroplastic)

Photosynthesis > photophosphorylation > cyclic electron flow (3):
- LOC102713618 (PGR5-like protein 1A, chloroplastic)
- LOC102702681 (PGR5-like protein 1B, chloroplastic)
- LOC102713661 (protein PROTON GRADIENT REGULATION 5, chloroplastic)

Photosynthesis > photophosphorylation > chlororespiration (33):
LOC102700481, LOC102703323, LOC102704609, LOC102704775, LOC102705022, LOC102705246, LOC102705275, LOC102705634, LOC102708056, LOC102708151, LOC102709476, LOC102711098, LOC102712646, LOC102713054, LOC102716077, LOC102716954, LOC102720126, LOC102721335, LOC102722207, OB01G40850, OB01G48240, OB01G53790, OB01G53800, OB02G14630, OB02G29260,
OB03G14450, OB04G26140, OB04G35910, OB07G13080, OB07G13100, OB08G14240, OB09G13140, OB09G16600

Photosynthesis > photophosphorylation > ATP synthase complex (4):
- OB02G39570
- LOC102708231 (ATP synthase subunit b', chloroplastic)
- OB09G23990
- OB03G41830
